Organism: Nitrogeniibacter mangrovi. Proteins placed by automatic annotation (unreviewed entries).

Member: cysteine desulfurase (EC 2.8.1.7). Genes: iscS (G3580_10595, A0A6C1B733)
  (sulfur carrier)-H + L-cysteine = (sulfur carrier)-SH + L-alanine [RHEA:43892]

Pathway: iron-sulfur cluster biosynthesis (cofactor biosynthesis) in Nitrogeniibacter mangrovi.
